Dimethylallyl diphosphate biosynthesis in Jannaschia rubra

Class: Isoprenoid biosynthesis. Proteins placed by automatic annotation (unreviewed entries).

Sub-pathway: dimethylallyl diphosphate from (2E)-4-hydroxy-3-methylbutenyl diphosphate
Step 1 of 1: 4-hydroxy-3-methylbut-2-enyl diphosphate reductase (EC 1.17.7.4). Genes: ispH (JAN5088_00722, A0A0M6XP62)
  isopentenyl diphosphate + 2 oxidized [2Fe-2S]-[ferredoxin] + H2O = (2E)-4-hydroxy-3-methylbut-2-enyl diphosphate + 2 reduced [2Fe-2S]-[ferredoxin] + 2 H(+) [RHEA:24488]
  dimethylallyl diphosphate + 2 oxidized [2Fe-2S]-[ferredoxin] + H2O = (2E)-4-hydroxy-3-methylbut-2-enyl diphosphate + 2 reduced [2Fe-2S]-[ferredoxin] + 2 H(+) [RHEA:24825]

Sub-pathway: dimethylallyl diphosphate from isopentenyl diphosphate
Step 1 of 1: isopentenyl-diphosphate Delta-isomerase (EC 5.3.3.2). Genes: idi (JAN5088_01565, A0A0M6XRE7)
  isopentenyl diphosphate = dimethylallyl diphosphate [RHEA:23284]
